MapMan bin: RNA biosynthesis > transcriptional regulation > C2C2 transcription factor superfamily > transcription factor (BBX-CO)
Species: Dioscorea dumetorum
Database: MapMan bin assignment (PLAZA 5.0)
Identifier: 15.5.1.2
Parent bin: RNA biosynthesis > transcriptional regulation > C2C2 transcription factor superfamily

Genes assigned to this bin (20):
- DDU049G0036
- DDU049G0195
- DDU104G0013
- DDU170G0038
- DDU274G0453
- DDU360G0015
- DDU419G0004
- DDU430G0004
- DDU469G0352
- DDU473G0078
- DDU473G0258
- DDU500G0018
- DDU500G0031
- DDU524G0241
- DDU549G0015
- DDU613G0069
- DDU693G0278
- DDU775G0109
- DDU858G0015
- DDU879G0582
